# Pyrimidine metabolism - Candidatus Nanosynbacter sp. TM7-008
KEGG pathway nant00240
Organism: Candidatus Nanosynbacter sp. TM7-008 (Prokaryotes > Bacteria > Bacteria incertae sedis > Nanosynbacter)
Projected from a reference pathway through KEGG orthologs, so not all of it need apply to this organism.
Only part of this genome's gene assignments is listed here.
Class: Metabolism > Nucleotide metabolism

## Pyrimidine ribonucleotide biosynthesis, UMP => UDP/UTP,CDP/CTP (module M00052, partly present)
1) UMP <=> UDP. ATP + UMP <=> ADP + UDP (R00158, EC 2.7.4.22). Catalysed by uridylate kinase: pyrH (LRM48_000275).
2) UDP <=> UTP. ATP + UDP <=> ADP + UTP (R00156, EC 2.7.4.6). Catalysed by nucleoside-diphosphate kinase: LRM48_000555.
3) UTP => CTP. Reaction R00571 or R00573.
4) CTP <=> CDP. ATP + CDP <=> ADP + CTP (R00570, EC 2.7.4.6). Catalysed by nucleoside-diphosphate kinase: LRM48_000555.

## Further reactions
(S)-Dihydroorotate <=> Orotate. (S)-Dihydroorotate + Quinone <=> Orotate + Hydroquinone (R01868, EC 1.3.5.2). Catalysed by dihydroorotate dehydrogenase: pyrD (LRM48_000720).
dUDP <=> dUTP. ATP + dUDP <=> ADP + dUTP (R02331, EC 2.7.4.6). Catalysed by nucleoside-diphosphate kinase: LRM48_000555.
dTMP => dTDP. ATP + dTMP <=> ADP + dTDP (R02094, EC 2.7.4.9). Catalysed by dTMP kinase: tmk (LRM48_002265).
dTDP <=> dTTP. ATP + dTDP <=> ADP + dTTP (R02093, EC 2.7.4.6). Catalysed by nucleoside-diphosphate kinase: LRM48_000555.
dUMP => dUDP. ATP + dUMP <=> ADP + dUDP (R02098, EC 2.7.4.9). Catalysed by dTMP kinase: tmk.
dCDP <=> dCTP. ATP + dCDP <=> ADP + dCTP (R02326, EC 2.7.4.6). Catalysed by nucleoside-diphosphate kinase: LRM48_000555.
2'-Deoxy-5-hydroxymethylcytidine-5'-diphosphate => 2'-Deoxy-5-hydroxymethylcytidine-5'-triphosphate. 2'-Deoxy-5-hydroxymethylcytidine-5'-diphosphate + ATP <=> 2'-Deoxy-5-hydroxymethylcytidine-5'-triphosphate + ADP (R00139, EC 2.7.4.6). Catalysed by nucleoside-diphosphate kinase: LRM48_000555.
